# Photosynthesis > photophosphorylation > photosystem I > LHC-I complex > component LHCa6

Organism: Solanum lycopersicum
Source: MapMan bin assignment (PLAZA 5.0)

Genes assigned to this bin (1):
- LOC101252151 (photosystem I chlorophyll a/b-binding protein 6, chloroplastic)

Identifier: 1.1.4.1.6
Parent bin: Photosynthesis > photophosphorylation > photosystem I > LHC-I complex
